GDP-alpha-D-mannose biosynthesis in Actinobaculum suis

Class: Nucleotide-sugar biosynthesis. Proteins placed by automatic annotation (unreviewed entries).

Other members. Genes: SAMN05421878_11529 (A0A1G7E6U4)
